Planktothrix_mougeotii_NIVA-CYA_405_net_KBase_model (jackmeersman/ComputationalBiologyResearch): Glycerolipid metabolism
Organism: Planktothrix mougeotii
3 reactions and 4 genes.
The model file names no subsystems; reactions are grouped by the subsystem or pathway that their identifiers have in BiGG, VMH, KEGG or MetaCyc, so a group may be only a fragment of its pathway.

- NAD + Glycerol <=> NADH + H+ + Glycerone in the cytosol_0. glycerol NAD 2 oxidoreductase (EC 1.1.1.6), encoded by ((kb|g.215939.CDS.839)) or ((kb|g.215939.CDS.839)).
- NAD + Glycerol <=> NADH + H+ + D-Glyceraldehyde in the cytosol_0. Glycerol:NAD+ oxidoreductase (EC 1.1.1.-, 1.1.1.1, 1.1.1.21), encoded by kb|g.215939.CDS.4694 or kb|g.215939.CDS.2402.
- H2O + NAD + D-Glyceraldehyde => NADH + 2 H+ + Glycerate in the cytosol_0. D-Glyceraldehyde:NAD+ oxidoreductase (EC 1.2.1.3), encoded by kb|g.215939.CDS.3698.